# RNA biosynthesis > transcriptional regulation > transcriptional co-regulator (Pirin)

Organism: Panicum hallii
Source: MapMan bin assignment (PLAZA 5.0)

Genes assigned to this bin (3):
- Pahal.6G168800
- Pahal.9G013000
- Pahal.2G310900

Identifier: 15.5.54
Parent bin: RNA biosynthesis > transcriptional regulation
